PTCH2
Organism: Callithrix jacchus

Ligands in cell-cell communication lists:
- DHH: listed by ConnectomeDB2025; inferred from the human pair; PMID 9811851
- IHH: listed by ConnectomeDB2025; inferred from the human pair; PMID 9811851
- SHH: listed by ConnectomeDB2025; inferred from the human pair; PMID 9811851